KEGG_MEIOTIC_RECOMBINATION_PROTEIN_DMC1
Populus trichocarpa, PlantGSEA

meiotic recombination protein DMC1

Genes (1):
- Potri.010G081500
